Carbon fixation in photosynthetic organisms - Aromatoleum petrolei
KEGG pathway apet00710
Organism: Aromatoleum petrolei (Prokaryotes > Bacteria > Betaproteobacteria > Aromatoleum)
Projected from a reference pathway through KEGG orthologs, so not all of it need apply to this organism.
Class: Metabolism > Energy metabolism

Reductive pentose phosphate cycle (Calvin cycle) (module M00165, complete in this genome):
1. CO2 + D-Ribulose 1,5-bisphosphate => 3-Phospho-D-glycerate. D-Ribulose 1,5-bisphosphate + CO2 + H2O <=> 2 3-Phospho-D-glycerate (R00024, EC 4.1.1.39). Catalysed by ribulose-bisphosphate carboxylase large chain: cbbL (ToN1_02800); ribulose-bisphosphate carboxylase small chain: cbbS (ToN1_02810).
2. 3-Phospho-D-glycerate => 3-Phospho-D-glyceroyl phosphate. ATP + 3-Phospho-D-glycerate <=> ADP + 3-Phospho-D-glyceroyl phosphate (R01512, EC 2.7.2.3). Catalysed by phosphoglycerate kinase: pgk1 (ToN1_02870), pgk2 (ToN1_35050).
3. 3-Phospho-D-glyceroyl phosphate => D-Glyceraldehyde 3-phosphate. D-Glyceraldehyde 3-phosphate + Orthophosphate + NAD+ <=> 3-Phospho-D-glyceroyl phosphate + NADH + H+ (R01061, EC 1.2.1.12). Catalysed by glyceraldehyde 3-phosphate dehydrogenase (phosphorylating): gap1 (ToN1_02860), gap2 (ToN1_35060).
4. D-Glyceraldehyde 3-phosphate <=> Glycerone phosphate (R01015, EC 5.3.1.1). Catalysed by triosephosphate isomerase (TIM): tpiA (ToN1_38030).
5. D-Glyceraldehyde 3-phosphate + Glycerone phosphate => D-Fructose 1,6-bisphosphate. D-Fructose 1,6-bisphosphate <=> Glycerone phosphate + D-Glyceraldehyde 3-phosphate (R01068, EC 4.1.2.13). Catalysed by fructose-bisphosphate aldolase, class II: fbaA1 (ToN1_02880), fbaA2 (ToN1_34990).
6. D-Fructose 1,6-bisphosphate => D-Fructose 6-phosphate. D-Fructose 1,6-bisphosphate + H2O <=> D-Fructose 6-phosphate + Orthophosphate (R00762, EC 3.1.3.11). Catalysed by fructose-1,6-bisphosphatase I / sedoheptulose-1,7-bisphosphatase: fbp1 (ToN1_02830); fructose-1,6-bisphosphatase I: fbp2 (ToN1_33620).
7. D-Fructose 6-phosphate + D-Glyceraldehyde 3-phosphate <=> D-Erythrose 4-phosphate + D-Xylulose 5-phosphate (R01067, EC 2.2.1.1). Catalysed by transketolase: tktA (ToN1_02850), tkt (ToN1_35070).
8. D-Erythrose 4-phosphate + Glycerone phosphate => Sedoheptulose 1,7-bisphosphate. Sedoheptulose 1,7-bisphosphate <=> Glycerone phosphate + D-Erythrose 4-phosphate (R01829, EC 4.1.2.13). Catalysed by fructose-bisphosphate aldolase, class II: fbaA1, fbaA2.
9. From the product of step 7: D-Erythrose 4-phosphate + D-Fructose 6-phosphate => Sedoheptulose 7-phosphate + D-Glyceraldehyde 3-phosphate. Sedoheptulose 7-phosphate + D-Glyceraldehyde 3-phosphate <=> D-Erythrose 4-phosphate + D-Fructose 6-phosphate (R08575, EC 2.2.1.2). Catalysed by transaldolase: tal (ToN1_36410).
10. From the product of step 8: Sedoheptulose 1,7-bisphosphate => Sedoheptulose 7-phosphate. Sedoheptulose 1,7-bisphosphate + H2O <=> Sedoheptulose 7-phosphate + Orthophosphate (R01845, EC 3.1.3.11, 3.1.3.37). Catalysed by fructose-1,6-bisphosphatase I / sedoheptulose-1,7-bisphosphatase: fbp1.
11. Sedoheptulose 7-phosphate + D-Glyceraldehyde 3-phosphate <=> D-Ribose 5-phosphate + D-Xylulose 5-phosphate (R01641, EC 2.2.1.1). Catalysed by transketolase: tktA, tkt.
12. D-Ribose 5-phosphate <=> D-Ribulose 5-phosphate (R01056, EC 5.3.1.6). Catalysed by ribose 5-phosphate isomerase A: rpiA (ToN1_35180).
13. From the product of step 11: D-Xylulose 5-phosphate => D-Ribulose 5-phosphate. D-Ribulose 5-phosphate <=> D-Xylulose 5-phosphate (R01529, EC 5.1.3.1). Catalysed by ribulose-phosphate 3-epimerase: rpe (ToN1_16530).
14. D-Ribulose 5-phosphate => D-Ribulose 1,5-bisphosphate. ATP + D-Ribulose 5-phosphate <=> ADP + D-Ribulose 1,5-bisphosphate (R01523, EC 2.7.1.19). Catalysed by phosphoribulokinase: cbbP1 (ToN1_02840), cbbP2 (ToN1_35080).

CAM (Crassulacean acid metabolism), dark (module M00168, complete in this genome):
1. Phosphoenolpyruvate + CO2 => Oxaloacetate. Orthophosphate + Oxaloacetate <=> H2O + Phosphoenolpyruvate + CO2 (R00345, EC 4.1.1.31). Catalysed by phosphoenolpyruvate carboxylase: ppc1 (ToN1_34430), ppc2 (ToN1_43410).
2. Oxaloacetate => (S)-Malate. (S)-Malate + NAD+ <=> Oxaloacetate + NADH + H+ (R00342, EC 1.1.1.37). Catalysed by malate dehydrogenase: mdh (ToN1_47560).

Further reactions:
* (S)-Malate <=> Pyruvate + CO2. (S)-Malate + NADP+ <=> Pyruvate + CO2 + NADPH + H+ (R00216, EC 1.1.1.40). Catalysed by malate dehydrogenase (oxaloacetate-decarboxylating)(NADP+): maeB (ToN1_10450), ToN1_31200.

Other genes on the map:
* ToN1_32040: Putative transketolase, subunit
* ToN1_32050: Putative transketolase, subunit

Modules complete in this genome:
* CAM (Crassulacean acid metabolism), dark (M00168)
* Reductive pentose phosphate cycle (Calvin cycle) (M00165)
